Organism: Homo sapiens
Evidence: text mining, prediction, high-throughput screens or automatic expansion of pathway diagrams; not curated as such by hand

Text-mined or predicted regulation:
NR5A1 (Steroidogenic factor 1) induces transcription of [this gene product] [ExTRI, TFactS, TRRD, DoRothEA confidence D; PMID 10478838, 10579331, 9407090]
ESR1 (Estrogen receptor) induces transcription of [this gene product] [ExTRI, PAZAR, ReMap, DoRothEA confidence B; PMID 21820658, 23192982]
HNF4A (Hepatocyte nuclear factor 4-alpha) induces transcription of [this gene product] [ExTRI, GEREDB, PAZAR, ReMap, DoRothEA confidence B; PMID 12763030, 22190905]
NR1H2 (Oxysterols receptor LXR-beta) induces transcription of [this gene product] [ExTRI, GEREDB; PMID 12470667, 14967816]
NR5A2 (Nuclear receptor subfamily 5 group A member 2) induces transcription of [this gene product] [ExTRI, GEREDB; PMID 12446566, 16168958]
CUX1 (Homeobox protein cut-like 1) induces transcription of [this gene product] [ExTRI, ReMap, DoRothEA confidence D; PMID 15345670]
CUX1 (Protein CASP) induces transcription of [this gene product] [ExTRI, ReMap, DoRothEA confidence D; PMID 15345670]
EGR1 (Early growth response protein 1) regulates transcription of [this gene product] [PAZAR, DoRothEA confidence D; PMID 20690147]
KMT2A (Histone-lysine N-methyltransferase 2A) induces transcription of [this gene product] [ExTRI; PMID 23192982]
KMT2B (Histone-lysine N-methyltransferase 2B) induces transcription of [this gene product] [ExTRI; PMID 23192982]
NR0B2 (Nuclear receptor subfamily 0 group B member 2) induces transcription of [this gene product] [ExTRI; PMID 16168958]
NR1H3 (Oxysterols receptor LXR-alpha) induces transcription of [this gene product] [GEREDB; PMID 12470667]
NR1I2 (Nuclear receptor subfamily 1 group I member 2) induces transcription of [this gene product] [GEREDB; PMID 15883047]
PREB (Guanine nucleotide-exchange factor SEC12) induces transcription of [this gene product] [ExTRI; PMID 18755803]
SP3 (Transcription factor Sp3) induces transcription of [this gene product] [GEREDB; PMID 10801817]
Transcription factors without a cited paper, each regulates transcription of [this gene product]: ADNP, ARID3A, ASCL1, ATF1, ATF3, ATF7, BATF, BCL11A, BCL6, BHLHE22, BHLHE40, CDX2, CEBPB, CEBPD, CREM, E2F6, EBF1, ELF1, ERG, ESRRA, ETV4, FLI1, FOSL1, FOSL2, FOXA2, FOXK2, GABPA, GATA1, GFI1B, HIF1A, HINFP, HNF4G, HSF1, IKZF1, IRF4, IRF9, JUNB, JUND, MAX, MAZ, MNT, MXI1, MYBL2, MYCN, NCOA1, NCOA2, NFKB2, NFYA, NFYB, NR2F1, NR2F2, NR2F6, ONECUT1, PAX5, PAX8, PBX2, PGR, POU2F2, RBPJ, RELA, SETDB1, SNAI2, STAT3, TBP, TCF12, TCF3, TCF7, TEAD4, TFAP2A, TFAP4, TFDP1, USF1, USF2, YY1, ZBTB7A, ZC3H8, ZEB1, ZEB2, ZKSCAN1, ZNF143, ZNF175, ZNF24, ZNF274, ZNF318, ZNF384, ZNF92 [ReMap, DoRothEA confidence D]; AR, PPARD [RegNetwork, TRED, DoRothEA confidence D]; CEBPA, EPAS1, MITF, RUNX1, VDR, ZNF263 [PAZAR, ReMap, DoRothEA confidence B]; CTCF, ETS1, FOS, FOXA1, FOXP1, GATA2, GATA3 [PAZAR, DoRothEA confidence D]; NFE2, NFE2L2, SOX13, SOX6 [JASPAR, ReMap, DoRothEA confidence C]; TFAP2C [JASPAR, PAZAR, ReMap, DoRothEA confidence B]

Target: SCARB1
Identifier: Q8WTV0
Protein name: Scavenger receptor class B member 1